Organism: Pararobbsia alpina. Proteins placed by automatic annotation (unreviewed entries).

Sub-pathway: 3-deoxy-D-manno-octulosonate from D-ribulose 5-phosphate
Step 2 of 3: 3-deoxy-8-phosphooctulonate synthase (EC 2.5.1.55). Genes: kdsA (LMG28138_01590, A0A6S7B904)
  D-arabinose 5-phosphate + phosphoenolpyruvate + H2O = 3-deoxy-alpha-D-manno-2-octulosonate-8-phosphate + phosphate [RHEA:14053]

Pathway: 3-deoxy-D-manno-octulosonate biosynthesis (carbohydrate biosynthesis) in Pararobbsia alpina.
